Organism: Hornefia butyriciproducens. Proteins placed by automatic annotation (unreviewed entries).

Member: tRNA (guanine(46)-N(7))-methyltransferase (EC 2.1.1.33). Genes: trmB (FYJ64_03615, A0A6L5Y3Y4)
  guanosine(46) in tRNA + S-adenosyl-L-methionine = N(7)-methylguanosine(46) in tRNA + S-adenosyl-L-homocysteine [RHEA:42708]

Pathway: N(7)-methylguanine-tRNA biosynthesis (trna modification) in Hornefia butyriciproducens.
